Organism: Arabidopsis thaliana
Source: MapMan bin assignment (MapMan store resource 532)

Genes assigned to this bin (1):
- AT3G46870 (Pentatricopeptide repeat (PPR) superfamily protein)

MapMan bin: RNA processing > organelle machinery > pre-RNA splicing > plastidial RNA splicing > splicing factor (THA8)
Identifier: 16.6.1.1.12
Parent bin: RNA processing > organelle machinery > pre-RNA splicing > plastidial RNA splicing
